UDP-alpha-D-glucuronate biosynthesis in Thalassospira lohafexi

Class: Nucleotide-sugar biosynthesis. Proteins placed by automatic annotation (unreviewed entries).

Sub-pathway: UDP-alpha-D-glucuronate from UDP-alpha-D-glucose
Step 1 of 1: UDP-glucose 6-dehydrogenase (EC 1.1.1.22). Genes: COO92_18675 (A0A2N3L2S8)
  UDP-alpha-D-glucose + 2 NAD(+) + H2O = UDP-alpha-D-glucuronate + 2 NADH + 3 H(+) [RHEA:23596]
